Abscisate biosynthesis in Oryza rufipogon

Class: Plant hormone biosynthesis. Proteins placed by automatic annotation (unreviewed entries).

Member: zeaxanthin epoxidase (EC 1.14.15.21). Genes: ORUFI04G15550 (A0A0E0P9U3)
  all-trans-zeaxanthin + 4 reduced [2Fe-2S]-[ferredoxin] + 2 O2 + 4 H(+) = all-trans-violaxanthin + 4 oxidized [2Fe-2S]-[ferredoxin] + 2 H2O [RHEA:32443]
